One subsystem of EMBL GEMs Corynebacterium sputi DSM 45148, a genome-scale metabolic model of Corynebacterium sputi DSM 45148: 12 reactions and 10 genes.
The model file names no subsystems; reactions are grouped by the subsystem or pathway that their identifiers have in BiGG, VMH, KEGG or MetaCyc, so a group may be only a fragment of its pathway.

1. Homoserine O trans acetylase, EC 2.3.1.31
   Acetyl-CoA + L-Homoserine ⇌ CoA + O Acetyl L homoserine  (cytosol)
   Genes: WP_051259996.1

2. O acetylhomoserine  thiol  lyase, EC 2.5.1.49
   Hydrogen sulfide + O Acetyl L homoserine → Acetate + H+ + L-Homocysteine  (cytosol)

3. Adenosylhomocysteinase, EC 3.3.1.1
   S-Adenosyl-L-homocysteine + H2O ⇌ Adenosine + L-Homocysteine  (cytosol)
   Genes: WP_027019373.1

4. Cystathionine beta synthase, EC 4.2.1.22
   L-Homocysteine + L-Serine → L-Cystathionine + H2O  (cytosol)
   Genes: WP_027018915.1

5. Cystathionine b-lyase, EC 4.4.1.8
   L-Cystathionine + H2O → L-Homocysteine + Ammonium + Pyruvate  (cytosol)
   Genes: WP_034646516.1 or WP_051259995.1

6. Homocysteine S-methyltransferase, EC 2.1.1.10
   S-Adenosyl-L-methionine + L-Homocysteine → S-Adenosyl-L-homocysteine + H+ + L-Methionine  (cytosol)
   Genes: WP_084141619.1

7. Methionine adenosyltransferase, EC 2.5.1.6
   ATP + H2O + L-Methionine → S-Adenosyl-L-methionine + Phosphate + Diphosphate  (cytosol)
   Genes: WP_027020238.1

8. Methionine oxidation (spontaneous)
   Hydrogen peroxide + L-Methionine → H2O + L-Methionine Sulfoxide  (cytosol)
   Genes: none (spontaneous)

9. L-methionine-S-oxide reductase, EC 1.8.4.14
   L-Methionine Sulfoxide + Reduced thioredoxin → H2O + L-Methionine + Oxidized thioredoxin  (cytosol)
   Genes: WP_027020701.1

10. Methionine oxidation 2 (spontaneous)
   Hydrogen peroxide + L-Methionine → H2O + L-methionine-R-sulfoxide  (cytosol)
   Genes: none (spontaneous)

11. L-methionine-R-sulfoxide reductase, EC 1.8.4.14
   L-methionine-R-sulfoxide + Reduced thioredoxin → H2O + L-Methionine + Oxidized thioredoxin  (cytosol)
   Genes: WP_027020189.1

12. Methionine synthase, EC 2.1.1.13
   5-Methyltetrahydrofolate + L-Homocysteine → H+ + L-Methionine + 5,6,7,8-Tetrahydrofolate  (cytosol)
   Genes: WP_027020167.1

Subsystem: Methionine Metabolism